MapMan bin: RNA processing > mRNA silencing > transacting siRNA pathway > ssRNA polymerase (RDR6)
Species: Oropetium thomaeum
Database: MapMan bin assignment (PLAZA 5.0)
Identifier: 16.9.1.1
Parent bin: RNA processing > mRNA silencing > transacting siRNA pathway

Genes assigned to this bin (2):
- Ot_Chr3_gn33758
- Ot_Chr9_g13979
